One subsystem of AGORA2 Delftia acidovorans CCUG 15835, a genome-scale metabolic model of Delftia acidovorans CCUG 15835, version 2.01: 4 reactions and 7 genes.

1. salicylate,NADH:oxygen oxidoreductase, EC 1.14.13.1
   4-Hydroxymethylsalicylate + 2 H+ + NADH + O2 -> 4-Hydroxymethylcatechol + CO2 + H2O + NAD+  (cytosol)
   Genes: HMPREF9702_RS25980 or WP_016449922.1 or HMPREF9702_RS16310 or HMPREF9702_RS07965 or HMPREF9702_RS27415 or WP_016452603.1

2. salicylate,NADH:oxygen oxidoreductase, EC 1.14.13.1
   2 H+ + m-Cresotic acid + NADH + O2 -> 4-Methylcatechol + CO2 + H2O + NAD+  (cytosol)
   Genes: HMPREF9702_RS25980 or WP_016449922.1 or HMPREF9702_RS07965 or HMPREF9702_RS16310 or WP_016452603.1 or HMPREF9702_RS27415

3. Acetyl-CoA:acetoacetyl-CoA transferase, alpha subunit (EC 2.8.3.8), EC 2.8.3.-
   Naphthyl-2-methyl-succinic acid + Succinyl-CoA <-> Naphthyl-2-methyl-succinyl-CoA + Succinate  (cytosol)
   Genes: HMPREF9702_RS13075 and HMPREF9702_RS13075

4. salicylate,NADH:oxygen oxidoreductase, EC 1.14.13.1
   3-Methylsalicylate + 2 H+ + NADH + O2 -> 3-Methylcatechol + CO2 + H2O + NAD+  (cytosol)
   Genes: HMPREF9702_RS16310 or HMPREF9702_RS07965 or HMPREF9702_RS25980 or WP_016449922.1 or HMPREF9702_RS27415 or WP_016452603.1

Subsystem: Naphthalene degradation